A KEGG organism pathway
Organism: Sphingopyxis macrogoltabida 203 (Prokaryotes > Bacteria > Alphaproteobacteria > Sphingopyxis)
Derived from the reference map by orthology, which does not show that the pathway is active here.

## Reaction sequence 1
1) L-Glutamate => gamma-L-Glutamyl-L-cysteine. ATP + L-Glutamate + L-Cysteine <=> ADP + Orthophosphate + gamma-L-Glutamyl-L-cysteine (R00894, EC 6.3.2.2). Catalysed by glutamate---cysteine ligase: LH19_21185.
2) gamma-L-Glutamyl-L-cysteine => Glutathione. ATP + gamma-L-Glutamyl-L-cysteine + Glycine <=> ADP + Orthophosphate + Glutathione (R00497, EC 6.3.2.3). Catalysed by glutathione synthase: LH19_05010.

## Further reactions
- 5-Oxoproline => L-Glutamate. ATP + 5-Oxoproline + 2 H2O <=> ADP + Orthophosphate + L-Glutamate (R00251, EC 3.5.2.9). Catalysed by 5-oxoprolinase (ATP-hydrolysing): LH19_16100.
- NADPH + Glutathione disulfide => NADP+ + Glutathione. 2 Glutathione + NADP+ <=> Glutathione disulfide + NADPH + H+ (R00115, EC 1.8.1.7). Catalysed by glutathione reductase (NADPH): LH19_07940, LH19_05250, LH19_06115.
- Glutathione => Glutathione disulfide. Hydrogen peroxide + 2 Glutathione <=> Glutathione disulfide + 2 H2O (R00274, EC 1.11.1.9). Catalysed by glutathione peroxidase: LH19_07705.
- Glutathione => Cys-Gly + L-Glutamate. Glutathione + H2O <=> Cys-Gly + L-Glutamate (R00494, EC 3.4.19.13). Catalysed by gamma-glutamyltranspeptidase / glutathione hydrolase: LH19_03410, LH19_17065, LH19_17085, LH19_18615, LH19_10915, LH19_10940, LH19_16080.
- Cys-Gly => Glycine + L-Cysteine. Cys-Gly + H2O <=> L-Cysteine + Glycine (R00899, EC 3.4.11.1, 3.4.11.2). Catalysed by leucyl aminopeptidase: LH19_04770, LH19_22835, LH19_13185, LH19_06345; aminopeptidase N: pepN (LH19_17230).
- Glutathione + L-Amino acid => (5-L-Glutamyl)-L-amino acid + Cys-Gly. Glutathione + L-Amino acid <=> Cys-Gly + (5-L-Glutamyl)-L-amino acid (R01262, EC 2.3.2.2). Catalysed by gamma-glutamyltranspeptidase / glutathione hydrolase: LH19_03410, LH19_17065, LH19_17085, LH19_18615, LH19_10915, LH19_10940, LH19_16080.
- RX + Glutathione => R-S-Glutathione. RX + Glutathione <=> Halide + R-S-Glutathione (R03522, EC 2.5.1.18). Catalysed by glutathione S-transferase: LH19_25255, LH19_13385, LH19_00070, LH19_00110, LH19_04595, LH19_00155, LH19_00160, LH19_12965, LH19_01985, LH19_25085, LH19_13600, LH19_16090.
- R-S-Glutathione => R-S-Cysteinylglycine + L-Glutamate. R-S-Glutathione + H2O <=> R-S-Cysteinylglycine + L-Glutamate (R03916, EC 2.3.2.2). Catalysed by gamma-glutamyltranspeptidase / glutathione hydrolase: LH19_03410, LH19_17065, LH19_17085, LH19_18615, LH19_10915, LH19_10940, LH19_16080.
- R-S-Cysteinylglycine => S-Substituted L-cysteine + Glycine. R-S-Cysteinylglycine + H2O <=> S-Substituted L-cysteine + Glycine (R04951, EC 3.4.11.1, 3.4.11.2). Catalysed by leucyl aminopeptidase: LH19_04770, LH19_22835, LH19_13185, LH19_06345; aminopeptidase N: pepN.
- Glutathione => Glutathione disulfide. 2 Glutathione + ROOH <=> Glutathione disulfide + H2O + ROH (R12578, EC 1.11.1.27). Catalysed by glutaredoxin/glutathione-dependent peroxiredoxin: LH19_18740.
- NADP+ => NADPH. Isocitrate + NADP+ <=> 2-Oxoglutarate + CO2 + NADPH + H+ (R00267, EC 1.1.1.42). Catalysed by isocitrate dehydrogenase: LH19_16745.
- NADP+ => NADPH. beta-D-Glucose 6-phosphate + NADP+ <=> D-Glucono-1,5-lactone 6-phosphate + NADPH + H+ (R02736, EC 1.1.1.363, 1.1.1.49). Catalysed by glucose-6-phosphate 1-dehydrogenase: LH19_02530.
- L-Ornithine => Putrescine. L-Ornithine <=> Putrescine + CO2 (R00670, EC 4.1.1.17). Catalysed by ornithine decarboxylase: LH19_07805.

Name of this pathway: Glutathione metabolism - Sphingopyxis macrogoltabida 203
KEGG pathway smaz00480
Class: Metabolism > Metabolism of other amino acids

## Modules complete in this genome
- Glutathione biosynthesis, glutamate => glutathione (M00118)
